GMP biosynthesis in Methylobacterium tarhaniae

Class: Purine metabolism. Proteins placed by automatic annotation (unreviewed entries).

Sub-pathway: GMP from XMP (L-Gln route)
Step 1 of 1: GMP synthase (glutamine-hydrolyzing) (EC 6.3.5.2). Genes: guaA (VQ03_20355, A0A0J6STL3)
  XMP + L-glutamine + ATP + H2O = GMP + L-glutamate + AMP + diphosphate + 2 H(+) [RHEA:11680]
